TRNA-queuosine biosynthesis in Bifidobacterium cebidarum

Class: tRNA modification. Proteins placed by automatic annotation (unreviewed entries).

Member: tRNA-guanosine(34) preQ1 transglycosylase (EC 2.4.2.29). Genes: tgt (F7D08_0555, A0A6I1GQK0)
  7-aminomethyl-7-carbaguanine + guanosine(34) in tRNA = 7-aminomethyl-7-carbaguanosine(34) in tRNA + guanine [RHEA:24104]
